A KEGG organism pathway
Organism: Corynebacterium argentoratense (Prokaryotes > Bacteria > Actinomycetota > Corynebacterium)
Genes are placed on KEGG's reference pathway by orthology. The organism may not use every step.

[Reaction sequence 1 (genes listed for only part of it)]
(1) L-Aspartate => 4-Phospho-L-aspartate. ATP + L-Aspartate <=> ADP + 4-Phospho-L-aspartate (R00480, EC 2.7.2.4). Catalysed by aspartate kinase: CARG_00515.
(2) 4-Phospho-L-aspartate => L-Aspartate 4-semialdehyde. L-Aspartate 4-semialdehyde + Orthophosphate + NADP+ <=> 4-Phospho-L-aspartate + NADPH + H+ (R02291, EC 1.2.1.11). Catalysed by aspartate-semialdehyde dehydrogenase: CARG_00520.
(3) L-Aspartate 4-semialdehyde <=> L-Homoserine. L-Homoserine + NAD+ <=> L-Aspartate 4-semialdehyde + NADH + H+ (R01773, EC 1.1.1.3). Catalysed by homoserine dehydrogenase: CARG_06475. Alternatively: L-Homoserine + NADP+ <=> L-Aspartate 4-semialdehyde + NADPH + H+ (R01775, EC 1.1.1.3). Catalysed by homoserine dehydrogenase: CARG_06475.
(4) L-Homoserine <=> O-Succinyl-L-homoserine. Succinyl-CoA + L-Homoserine <=> CoA + O-Succinyl-L-homoserine (R01777, EC 2.3.1.46). Catalysed by homoserine O-acetyltransferase/O-succinyltransferase: CARG_07895.
(5) O-Succinyl-L-homoserine => L-Cystathionine. O-Succinyl-L-homoserine + L-Cysteine <=> L-Cystathionine + Succinate (R03260, EC 2.5.1.48). Catalysed by cystathionine gamma-synthase: CARG_07655.
(6) From the product of step 3: L-Homoserine => O-Phospho-L-homoserine. ATP + L-Homoserine <=> ADP + O-Phospho-L-homoserine (R01771, EC 2.7.1.39). Catalysed by homoserine kinase: CARG_06465.
(7) O-Phospho-L-homoserine => L-Cystathionine. Reaction R13363. No gene is listed for this step.
(8) L-Cystathionine => L-Homocysteine. L-Cystathionine + H2O <=> L-Homocysteine + Ammonia + Pyruvate (R01286, EC 4.4.1.13). Catalysed by cysteine-S-conjugate beta-lyase: CARG_07245.
(9) L-Homocysteine => L-Methionine. 5-Methyltetrahydrofolate + L-Homocysteine <=> Tetrahydrofolate + L-Methionine (R00946, EC 2.1.1.13). Catalysed by 5-methyltetrahydrofolate--homocysteine methyltransferase: CARG_04860.

[Reaction sequence 2]
(1) L-Serine <=> O-Acetyl-L-serine. L-Serine + Acetyl-CoA <=> O-Acetyl-L-serine + CoA (R00586, EC 2.3.1.30). Catalysed by serine O-acetyltransferase: CARG_08305.
(2) O-Acetyl-L-serine + Hydrogen sulfide => L-Cysteine. O-Acetyl-L-serine + Hydrogen sulfide <=> L-Cysteine + Acetate (R00897, EC 2.5.1.47). Catalysed by cysteine synthase: CARG_08310.

[Reaction sequence 3 (genes listed for only part of it)]
(1) L-Methionine => S-Adenosyl-L-methionine. Orthophosphate + Diphosphate + S-Adenosyl-L-methionine <=> ATP + L-Methionine + H2O (R00177, EC 2.5.1.6). Catalysed by S-adenosylmethionine synthetase: CARG_05185.
(2) S-Adenosyl-L-methionine => S-Adenosyl-L-homocysteine. Reaction R04858. No gene is listed for this step.
(3) S-Adenosyl-L-homocysteine => L-Homocysteine. S-Adenosyl-L-homocysteine + H2O <=> Adenosine + L-Homocysteine (R00192, EC 3.13.2.1). Catalysed by adenosylhomocysteinase: CARG_01810.
(4) L-Serine + L-Homocysteine => L-Cystathionine. Reaction R01290. No gene is listed for this step.

[Further reactions]
* 5'-Methylthioadenosine => S-Methyl-5-thio-D-ribose 1-phosphate. 5'-Methylthioadenosine + Orthophosphate <=> Adenine + S-Methyl-5-thio-D-ribose 1-phosphate (R01402, EC 2.4.2.28). Catalysed by purine-nucleoside/S-methyl-5'-thioadenosine phosphorylase / adenosine deaminase: CARG_06635.
* Methanethiol => L-Methionine. O-Acetyl-L-homoserine + Methanethiol <=> L-Methionine + Acetate (R00651, EC 2.5.1.49). Catalysed by O-acetylhomoserine (thiol)-lyase: CARG_07860.
* L-Homoserine => O-Acetyl-L-homoserine. Acetyl-CoA + L-Homoserine <=> CoA + O-Acetyl-L-homoserine (R01776, EC 2.3.1.31). Catalysed by homoserine O-acetyltransferase/O-succinyltransferase: CARG_07895.
* O-Acetyl-L-homoserine => L-Homocysteine. O-Acetyl-L-homoserine + Hydrogen sulfide <=> L-Homocysteine + Acetate (R01287, EC 2.5.1.49). Catalysed by O-acetylhomoserine (thiol)-lyase: CARG_07860.
* O-Acetyl-L-homoserine => L-Homocysteine. O-Acetyl-L-homoserine + Thiosulfate + Thioredoxin + H+ <=> L-Homocysteine + Sulfite + Thioredoxin disulfide + Acetate (R02026). Catalysed by cystathionine gamma-synthase: CARG_07655; O-acetylhomoserine (thiol)-lyase: CARG_07860.
* O-Acetyl-L-homoserine => L-Cystathionine. O-Acetyl-L-homoserine + L-Cysteine <=> L-Cystathionine + Acetate (R03217, EC 2.5.1.48). Catalysed by cystathionine gamma-synthase: CARG_07655.
* O-Succinyl-L-homoserine => 2-Oxobutanoate. O-Succinyl-L-homoserine + H2O <=> 2-Oxobutanoate + Succinate + Ammonia (R00999, EC 2.5.1.48). Catalysed by cystathionine gamma-synthase: CARG_07655.
* 2-Oxobutanoate <=> (S)-2-Aminobutanoate. (S)-2-Aminobutanoate + 2-Oxoglutarate <=> 2-Oxobutanoate + L-Glutamate (R10991, EC 2.6.1.42). Catalysed by branched-chain amino acid aminotransferase: CARG_06860.
* O-Succinyl-L-homoserine => L-Homocysteine. O-Succinyl-L-homoserine + Hydrogen sulfide <=> L-Homocysteine + Succinate (R01288, EC 2.5.1.48). Catalysed by cystathionine gamma-synthase: CARG_07655.
* L-Cysteine <=> Pyruvate. L-Cysteine + H2O <=> Hydrogen sulfide + Pyruvate + Ammonia (R00782, EC 4.4.1.13). Catalysed by cysteine-S-conjugate beta-lyase: CARG_07245.
* Mercaptopyruvate => 3-Mercaptolactate. 3-Mercaptolactate + NAD+ <=> Mercaptopyruvate + NADH + H+ (R03104, EC 1.1.1.27). Catalysed by L-lactate dehydrogenase: CARG_09325.
* Mercaptopyruvate => Pyruvate. Mercaptopyruvate + Thioredoxin <=> Hydrogen sulfide + Pyruvate + Thioredoxin disulfide (R03105, EC 2.8.1.2). Catalysed by thiosulfate/3-mercaptopyruvate sulfurtransferase: CARG_04510, CARG_07735, CARG_08950.
* L-Cystine => Thiocysteine. L-Cystine + H2O <=> Pyruvate + Ammonia + Thiocysteine (R02408, EC 4.4.1.13). Catalysed by cysteine-S-conjugate beta-lyase: CARG_07245.
* O-Phospho-L-serine <=> 3-Phosphonooxypyruvate. O-Phospho-L-serine + 2-Oxoglutarate <=> 3-Phosphonooxypyruvate + L-Glutamate (R04173, EC 2.6.1.52). Catalysed by phosphoserine aminotransferase: CARG_02355.
* 3-Phosphonooxypyruvate <=> 3-Phospho-D-glycerate. 3-Phospho-D-glycerate + NAD+ <=> 3-Phosphonooxypyruvate + NADH + H+ (R01513, EC 1.1.1.95). Catalysed by D-3-phosphoglycerate dehydrogenase / 2-oxoglutarate reductase: CARG_04065.
* O-Phospho-L-serine => L-Cysteine. O-Phospho-L-serine + Hydrogen sulfide <=> L-Cysteine + Orthophosphate (R07274, EC 2.5.1.47). Catalysed by cysteine synthase: CARG_08310.
* (2R)-3-Sulfolactate <=> 3-Sulfopyruvate. (2R)-3-Sulfolactate + NAD+ <=> 3-Sulfopyruvate + NADH + H+ (R07136, EC 1.1.1.37). Catalysed by malate dehydrogenase: CARG_07565.

This pathway is Cysteine and methionine metabolism - Corynebacterium argentoratense.
KEGG pathway caz00270
Class: Metabolism > Amino acid metabolism

[Modules complete in this genome]
* Cysteine biosynthesis, serine => cysteine (M00021)
* Methionine biosynthesis, aspartate => homoserine => methionine (M00017)
